XMP biosynthesis via de novo pathway in Phellinidium pouzarii

Class: Purine metabolism. Proteins placed by automatic annotation (unreviewed entries).

Sub-pathway: XMP from IMP
Step 1 of 1: IMP dehydrogenase (EC 1.1.1.205). Genes: EW145_g7044 (A0A4V3XB63)
  IMP + NAD(+) + H2O = XMP + NADH + H(+) [RHEA:11708]
